Organism: Cenchrus purpureus
Source: MapMan bin assignment (PLAZA 5.0)

Genes assigned to this bin (3):
- GWHGAORA003802
- GWHGAORA003822
- GWHGAORA038763

MapMan bin: Chromatin organisation > histone chaperone activities > histone chaperone (ASF1)
Identifier: 12.2.4
Parent bin: Chromatin organisation > histone chaperone activities
